Rothia koreensis CYJ04

Carbohydrate-active enzymes of this genome, by CAZy family (locus or protein name [GenBank protein]).
Taxonomy ID: 592378
Lineage: cellular organisms; Bacteria; Bacillati; Actinomycetota; Actinomycetes; Micrococcales; Micrococcaceae; Rothia
Glycoside Hydrolases (GH) in 15 proteins; GlycosylTransferases (GT) in 25 proteins; Carbohydrate Esterases (CE) in 4 proteins; Auxiliary Activitys (AA) in 1 proteins; Carbohydrate-Binding Modules (CBM) in 1 proteins

GH1
  ACTSLZ_02865 [XZG86224.1]
GH3
  ACTSLZ_02340 [XZG86128.1]
GH15
  ACTSLZ_02675 [XZG86188.1]
GH18
  ACTSLZ_11250 [XZG85370.1]
  ACTSLZ_04585 [XZG86544.1]
GH23
  ACTSLZ_00685 (fragment) [XZG85819.1]
  ACTSLZ_10945 [XZG85315.1]
GH25
  ACTSLZ_02400 [XZG86140.1]
GH32
  ACTSLZ_04825 [XZG86587.1]
GH33
  ACTSLZ_00495 [XZG85785.1]
GH65
  ACTSLZ_11965 [XZG85503.1]
GH76
  ACTSLZ_04270 [XZG86491.1]
GH172
  ACTSLZ_08690 [XZG86959.1]
GHnc
  ACTSLZ_09310 [XZG85018.1]
GHnc+CBM50
  ACTSLZ_11410 [XZG85400.1]
GT1
  ACTSLZ_10810 [XZG85290.1]
GT2
  ACTSLZ_08290 [XZG84825.1]
  ACTSLZ_03600 [XZG86365.1]
  ACTSLZ_01700 (fragment) [XZG86008.1]
  ACTSLZ_02540 [XZG86162.1]
  ACTSLZ_01420 [XZG85954.1]
  ACTSLZ_02530 [XZG86160.1]
  ACTSLZ_06655 [XZG84537.1]
  ACTSLZ_09245 [XZG85007.1]
  ACTSLZ_01580 (fragment) [XZG85984.1]
GT2+GT2
  ACTSLZ_06895 [XZG84579.1]
GT4
  ACTSLZ_05870 [XZG86780.1]
  ACTSLZ_11305 [XZG85380.1]
  ACTSLZ_08505 [XZG86957.1]
  ACTSLZ_12020 [XZG85514.1]
  ACTSLZ_11590 [XZG85433.1]
GT4+GT4
  ACTSLZ_11595 [XZG85434.1]
GT20
  ACTSLZ_04475 (OtsB) [XZG86525.1]
GT28
  ACTSLZ_10075 (MurG) [XZG85158.1]
GT39
  ACTSLZ_11660 [XZG85446.1]
GT51
  ACTSLZ_04920 [XZG86603.1]
GT87
  ACTSLZ_00660 [XZG85814.1]
GT119
  ACTSLZ_01485 [XZG85965.1]
  ACTSLZ_10080 (FtsW) [XZG85159.1]
GTnc
  ACTSLZ_09380 [XZG85031.1]
CE1
  ACTSLZ_03130 [XZG86277.1]
CE9
  ACTSLZ_03665 (NagA) (fragment) [XZG86378.1]
CE14
  ACTSLZ_11790 (McA) [XZG86990.1]
  ACTSLZ_06295 [XZG86859.1]
AA10
  ACTSLZ_01000 [XZG85873.1]